# Cellular respiration > oxidative phosphorylation > cytochrome c reductase complex > Rieske iron-sulphur component UCR1

Organism: Triticum turgidum
Source: MapMan bin assignment (PLAZA 5.0)

Genes assigned to this bin (4):
TRITD2Bv1G144520, TRITD6Av1G119940, TRITD6Bv1G112610, TRITD7Bv1G072630

Identifier: 2.4.3.4
Parent bin: Cellular respiration > oxidative phosphorylation > cytochrome c reductase complex
